Pre-NOTCH Expression and Processing

Organism: Canis familiaris
Source: Reactome R-CFA-1912422

Inferred computationally, by protein orthology, from the curated human pathway; names of forms and residue numbers follow that pathway's proteins.

PMID: 20495621, 12486116, 9187150, 9727485, 18347015, 19714243, 19773441, 9244302, 21490058, 10935637, 9653148, 9207795, 20351093, 21464368, 21602795, 11524432, 19723635, 10669757, 18243100, 20805998, 10935626, 21551231, 19701457, 11707585, 20080834

Part of: Signaling by NOTCH
Child pathways:
- Pre-NOTCH Transcription and Translation

Members (sub-pathways included) (2): ELF3, PRKCI